Organism: Magnusiomyces paraingens. Proteins placed by automatic annotation (unreviewed entries).

Other members. Genes: SAPINGB_P006007 (A0A5E8C4S8)

Pathway: biotin biosynthesis (cofactor biosynthesis) in Magnusiomyces paraingens.
